Root structure development

Organism: Selaginella moellendorffii
Source: Plant Reactome R-SMO-9640032; GO: root development (GO:0048364)

Inferred computationally, by protein orthology, from the curated rice pathway; names of forms and residue numbers follow that pathway's proteins.

Part of: Vegetative structure development
Child pathways:
- Development of root hair
- Primary root development
- Crown root development
- Lateral root development
- Root elongation

Participating genes (sub-pathways included) (42): AUX1B-1, AUX1B-2, GT34A1-1, GT34A1-2, GT34A2-1, IAA3-2, LOC9629307, LOC9631834, LOC9632060, LOC9635008, LOC9636788, LOC9636945, LOC9638673, LOC9639853, LOC9641968, LOC9643349, LOC9643737, LOC9643760, LOC9644311, LOC9644395, LOC9647113, LOC9647818, LOC9647919, LOC9648907, LOC9648915, LOC9650735, LOC9655153, LOC9659427, LOC9659971, LOC9660231, LOC9660801, LOC9661912, LOC9663125, MKK4-2, NPH4B-2, OST2-1, OST2-2, SELMODRAFT_112430, TIR1A-1, TIR1A-2, TIR1B-1, TIR1B-2